EMBL GEMs Brachyspira alvinipulli ATCC 51933: Amino acids and related molecules
Organism: Brachyspira alvinipulli ATCC 51933
14 reactions and 10 genes.
The model file names no subsystems; reactions are grouped by the subsystem or pathway that their identifiers have in BiGG, VMH, KEGG or MetaCyc, so a group may be only a fragment of its pathway.

- Acetyl-CoA + H2O + 2,3,4,5-Tetrahydrodipicolinate -> Coenzyme A + N Acetyl L 2 amino 6 oxopimelate in the cytosol. Tetrahydrodipicolinate acetyltransferase (EC 2.3.1.-, 2.3.1.89), encoded by WP_028330207.1.
- L-Glutamate + N Acetyl L 2 amino 6 oxopimelate -> 2-Oxoglutarate + N6 Acetyl LL 2 6 diaminopimelate in the cytosol. Acetyl L L diaminopimelate aminotransferase, encoded by WP_028330206.1.
- H2O + N6 Acetyl LL 2 6 diaminopimelate <-> LL-2,6-Diaminoheptanedioate + Acetate in the cytosol. N6 acetyl LL 2 6 diaminoheptanedioate amidohydrolase, encoded by WP_028331109.1.
- D-Alanyl-D-alanine + H2O -> 2 D-Alanine in the extracellular space. D alanyl aminopeptidase (EC 3.4.13.22), encoded by WP_028328692.1.
- Nicotinamide adenine dinucleotide + 3-Hydroxy-2-methylpropanoate -> H+ + Nicotinamide adenine dinucleotide - reduced + 2R 2 Methyl 3 oxopropanoate in the cytosol. 3 hydroxyisobutyrate dehydrogenase, no gene assigned.
- L-Glutamine + 5-[(5-phospho-1-deoxyribulos-1-ylamino)methylideneamino]-1-(5-phosphoribosyl)imidazole-4-carboxamide -> 5-Amino-1-(5-Phospho-D-ribosyl)imidazole-4-carboxamide + D-erythro-1-(Imidazol-4-yl)glycerol 3-phosphate + L-Glutamate + 2 H+ in the cytosol. Imidazole glycerol 3 phosphate synthase (EC 2.4.2.-, 4.1.3.-, 4.3.2.), encoded by WP_028331049.1.
- N2-Acetyl-L-ornithine + L-Glutamate <-> N-Acetyl-L-glutamate + L Ornithine in the cytosol. Ornithine transacetylase (EC 2.3.1.35), encoded by WP_028331046.1.
- Coenzyme A + Nicotinamide adenine dinucleotide + S Methylmalonate semialdehyde -> CO2 + Nicotinamide adenine dinucleotide - reduced + Propanoyl-CoA in the cytosol. Methylmalonate semialdehyde dehydrogenase  acylating, encoded by WP_028329344.1.
- H+ + H2O + 1-(5-Phosphoribosyl)-AMP -> 1-(5-Phosphoribosyl)-5-[(5-phosphoribosylamino)methylideneamino]imidazole-4-carboxamide in the cytosol. Phosphoribosyl AMP cyclohydrolase (EC 3.5.4.19), encoded by WP_028330969.1.
- H2O + D-O-Phosphoserine -> Phosphate + D-Serine in the cytosol. PSP D (EC 3.1.3.3), encoded by WP_028328480.1.
- H2O + S-Ribosyl-L-homocysteine -> L-Homocysteine + D-Ribose in the cytosol. 5 deoxyribos 5 ylhomocysteinase (EC 4.4.1.21), no gene assigned.
- O-Succinyl-L-homoserine + Methanethiol -> H+ + L-Methionine + Succinate in the cytosol. O succinylhomoserine lyase  methanethiol (EC 4.2.99.9), no gene assigned.
- Hydrogen peroxide + L-Methionine -> H2O + L Methionine S oxide in the cytosol. L methionine S oxide reductase  H2O2, encoded by WP_028329505.1.
- Reduced thioredoxin + L Methionine S oxide -> H2O + L-Methionine + Oxidized thioredoxin in the cytosol. L methionine S oxide reductase  trdrd (EC 1.8.4.13, 1.8.4.14), encoded by WP_028329505.1.

Genes: WP_028331109.1, WP_028330207.1, WP_028330206.1, WP_028328692.1, WP_028331049.1, WP_028329505.1, WP_028329344.1, WP_028331046.1, WP_028330969.1, WP_028328480.1